# Chlorocyclohexane and chlorobenzene degradation - Saccharolobus sp. A20
KEGG pathway sula00361
Organism: Saccharolobus sp. A20 (Prokaryotes > Archaea > Thermoproteota > Saccharolobus)
Genes are placed on KEGG's reference pathway by orthology. The organism may not use every step.
Class: Metabolism > Xenobiotics biodegradation and metabolism

Reactions:
* 2-Chloromaleylacetate => 2-Maleylacetate. 2-Chloromaleylacetate + NADH <=> 2-Maleylacetate + NAD+ + Cl- (R05355, EC 1.3.1.32). Catalysed by maleylacetate reductase: BFU36_06690.
* 2,5-Dichloro-carboxymethylenebut-2-en-4-olide => 2,5-Dichloro-4-oxohex-2-enedioate. 2,5-Dichloro-carboxymethylenebut-2-en-4-olide + H2O <=> 2,5-Dichloro-4-oxohex-2-enedioate (R06835, EC 3.1.1.45). Catalysed by carboxymethylenebutenolidase: BFU36_08305.
* 2,5-Dichloro-4-oxohex-2-enedioate => 2-Chloro-3-oxoadipate. 2,5-Dichloro-4-oxohex-2-enedioate + 2 NADH + 2 H+ <=> 2-Chloro-3-oxoadipate + Hydrochloric acid + 2 NAD+ (R06848, EC 1.3.1.32). Catalysed by maleylacetate reductase: BFU36_06690.
* Chloroacetic acid => Glycolate. Chloroacetic acid + H2O <=> Glycolate + Hydrochloric acid (R05287, EC 3.8.1.2). Catalysed by 2-haloacid dehalogenase: BFU36_06340.
* cis-2-Chloro-4-carboxymethylenebut-2-en-1,4-olide => 2-Chloromaleylacetate. cis-2-Chloro-4-carboxymethylenebut-2-en-1,4-olide + H2O <=> 2-Chloromaleylacetate (R05511, EC 3.1.1.45). Catalysed by carboxymethylenebutenolidase: BFU36_08305.
* trans-4-Carboxymethylenebut-2-en-4-olide => 2-Maleylacetate. trans-4-Carboxymethylenebut-2-en-4-olide + H2O <=> 2-Maleylacetate (R06838, EC 3.1.1.45). Catalysed by carboxymethylenebutenolidase: BFU36_08305.
* cis-4-Carboxymethylenebut-2-en-4-olide => 2-Maleylacetate. cis-4-Carboxymethylenebut-2-en-4-olide + H2O <=> 2-Maleylacetate (R03893, EC 3.1.1.45). Catalysed by carboxymethylenebutenolidase: BFU36_08305.
* Protoanemonin => cis-Acetylacrylate. Protoanemonin + H2O <=> cis-Acetylacrylate (R05510, EC 3.1.1.45). Catalysed by carboxymethylenebutenolidase: BFU36_08305.
* 2,3,5-Trichlorodienelactone => 2,3,5-Trichloromaleylacetate. 2,3,5-Trichlorodienelactone + H2O <=> 2,3,5-Trichloromaleylacetate (R09136, EC 3.1.1.45). Catalysed by carboxymethylenebutenolidase: BFU36_08305.
* 2,3,5-Trichloromaleylacetate => 2,4-Dichloro-3-oxoadipate. 2,3,5-Trichloromaleylacetate + 2 NADH + 2 H+ <=> 2,4-Dichloro-3-oxoadipate + 2 NAD+ + Hydrochloric acid (R09137, EC 1.3.1.32). Catalysed by maleylacetate reductase: BFU36_06690.
* 2,3,5-Trichloromaleylacetate => 2,4-Dichloro-3-oxoadipate. 2,3,5-Trichloromaleylacetate + 2 NADPH + 2 H+ <=> 2,4-Dichloro-3-oxoadipate + 2 NADP+ + Hydrochloric acid (R09138, EC 1.3.1.32). Catalysed by maleylacetate reductase: BFU36_06690.
